# RrC2237_p4 targets

Organism: Raphanus raphanistrum
Source: PlantRegMap
Method: promoter scan with the factor's binding motif, no further support

Genes with the motif in their promoter (371):
RrC6960_p1, RrC969_p5, RrC6452_p3, RrC4349_p1, RrC9507_p2, RrC7385_p3, RrC2362_p1, RrC4151_p3, RrC3703_p2, RrC4059_p4, RrC461_p1, RrC17520_p1, RrC2480_p1, RrC1800_p4, RrC315_p2, RrC2513_p2, RrC10374_p1, RrC15775_p1, RrC8554_p2, RrC13640_p2, RrC25253_p1, RrC14433_p1, RrC3202_p1, RrC288_p9, RrC3242_p2,
RrC5491_p2, RrC7841_p2, RrC6337_p1, RrC12670_p1, RrC8688_p1, RrC11947_p2, RrC9878_p1, RrC1605_p3, RrC2874_p4, RrC6418_p1, RrC120_p8, RrC34272_p1, RrC9312_p1, RrC628_p8, RrC23180_p1, RrC19105_p1, RrC617_p2, RrC21987_p1, RrC26122_p1, RrC1970_p2, RrC3256_p1, RrC192_p7, RrC23000_p1, RrC283_p6, RrC9145_p1,
RrC765_p5, RrC4800_p2, RrC327_p5, RrC6133_p2, RrC436_p4, RrC1382_p3, RrC763_p1, RrC6589_p3, RrC3472_p1, RrC708_p4, RrC6790_p2, RrC25419_p1, RrC92_p7, RrC1772_p5, RrC3653_p1, RrC209_p6, RrC3958_p3, RrC28768_p1, RrC1462_p2, RrC1020_p2, RrC3381_p2, RrC20_p15, RrC6717_p2, RrC813_p2, RrC9514_p2,
RrC1854_p2, RrC8518_p1, RrC501_p1, RrC9067_p1, RrC3365_p1, RrC20_p16, RrC765_p4, RrC109_p5, RrC8827_p1, RrC3601_p5, RrC13466_p1, RrC4156_p1, RrC351_p2, RrC9572_p3, RrC286_p2, RrC10455_p1, RrC11362_p1, RrC3831_p1, RrC21193_p1, RrC9384_p3, RrC1143_p4, RrC2751_p2, RrC9858_p1, RrC895_p5, RrC2687_p3,
RrC8306_p1, RrC354_p7, RrC26_p11, RrC59_p4, RrC106_p1, RrC85_p13, RrC5704_p1, RrC644_p8, RrC4847_p3, RrC34895_p1, RrC837_p5, RrC2_p15, RrC4202_p1, RrC6151_p1, RrC19078_p2, RrC19941_p1, RrC2737_p1, RrC6104_p2, RrC5653_p1, RrC9425_p1, RrC2757_p2, RrC325_p1, RrC2140_p2, RrC37_p14, RrC6820_p2,
RrC11145_p2, RrC14863_p2, RrC427_p6, RrC1886_p3, RrC688_p7, RrC1611_p3, RrC1269_p2, RrC12398_p1, RrC11966_p1, RrC15811_p1, RrC3767_p1, RrC18_p11, RrC130_p6, RrC1812_p3, RrC2626_p3, RrC26472_p1, RrC24495_p1, RrC7553_p1, RrC10520_p1, RrC15467_p2, RrC16219_p1, RrC1789_p5, RrC238_p4, RrC9010_p1, RrC7533_p1,
RrC5458_p1, RrC102_p5, RrC21759_p1, RrC4915_p1, RrC3135_p2, RrC13509_p3, RrC7000_p2, RrC3262_p2, RrC2318_p6, RrC5337_p3, RrC1301_p1, RrC3132_p2, RrC7812_p2, RrC10165_p2, RrC291_p3, RrC5027_p1, RrC135_p3, RrC6356_p1, RrC2044_p2, RrC6802_p1, RrC10061_p1, RrC261_p1, RrC5698_p2, RrC11410_p1, RrC35769_p1,
RrC18755_p1, RrC21797_p1, RrC3696_p1, RrC44_p6, RrC9028_p2, RrC495_p4, RrC4689_p1, RrC1789_p6, RrC53_p7, RrC892_p6, RrC2786_p2, RrC4587_p1, RrC1295_p3, RrC7439_p2, RrC30812_p1, RrC1675_p2, RrC8115_p1, RrC29359_p1, RrC320_p4, RrC6465_p2, RrC2862_p1, RrC12609_p1, RrC14844_p4, RrC28834_p1, RrC1913_p3,
RrC16907_p2, RrC13660_p2, RrC4994_p1, RrC12_p5, RrC620_p7, RrC7283_p1, RrC702_p4, RrC101_p3, RrC2211_p2, RrC663_p5, RrC1193_p5, RrC5602_p2, RrC21305_p2, RrC1_p18, RrC7027_p1, RrC4674_p1, RrC11031_p1, RrC2110_p1, RrC9379_p3, RrC3863_p1, RrC5285_p1, RrC614_p1, RrC7883_p2, RrC1165_p5, RrC3587_p1,
RrC6495_p1, RrC17776_p2, RrC151_p8, RrC12396_p1, RrC36175_p1, RrC10675_p1, RrC2030_p1, RrC15584_p1, RrC3813_p3, RrC2008_p4, RrC11181_p3, RrC7428_p1, RrC688_p4, RrC5173_p2, RrC13677_p1, RrC31975_p1, RrC7264_p1, RrC10644_p1, RrC2417_p4, RrC1435_p3, RrC9796_p1, RrC2980_p3, RrC20698_p1, RrC4161_p3, RrC3847_p2,
RrC1124_p7, RrC25985_p1, RrC3173_p4, RrC2093_p1, RrC7491_p2, RrC5652_p1, RrC1490_p7, RrC12015_p1, RrC2524_p1, RrC159_p2, RrC5264_p1, RrC4586_p1, RrC514_p1, RrC1868_p3, RrC12679_p1, RrC2521_p2, RrC1700_p2, RrC9328_p1, RrC2901_p3, RrC3174_p1, RrC18_p10, RrC1420_p5, RrC15916_p1, RrC11622_p1, RrC3097_p1,
RrC17527_p1, RrC15111_p2, RrC201_p4, RrC6110_p3, RrC497_p1, RrC7340_p2, RrC72_p4, RrC8787_p1, RrC10088_p1, RrC380_p14, RrC391_p5, RrC1099_p5, RrC2303_p5, RrC291_p4, RrC24646_p1, RrC15620_p1, RrC5045_p2, RrC16516_p1, RrC566_p6, RrC63_p15, RrC677_p3, RrC14783_p1, RrC1641_p1, RrC3896_p5, RrC2642_p3,
RrC969_p6, RrC10946_p2, RrC14800_p1, RrC53_p8, RrC8085_p2, RrC206_p1, RrC6706_p2, RrC661_p5, RrC10987_p1, RrC6589_p2, RrC236_p6, RrC1910_p3, RrC8639_p1, RrC8349_p2, RrC932_p5, RrC636_p6, RrC4527_p2, RrC546_p6, RrC8809_p1, RrC10966_p1, RrC2369_p1, RrC1958_p7, RrC8411_p1, RrC10238_p1, RrC5563_p3,
RrC4206_p4, RrC546_p7, RrC7838_p2, RrC17751_p1, RrC2500_p5, RrC9281_p2, RrC7273_p1, RrC6669_p2, RrC19689_p1, RrC5526_p1, RrC14266_p1, RrC23810_p1, RrC8948_p1, RrC1118_p2, RrC13682_p3, RrC1061_p6, RrC20319_p1, RrC13502_p2, RrC973_p5, RrC7703_p1, RrC6791_p2, RrC36217_p1, RrC3920_p3, RrC6056_p2, RrC5723_p2,
RrC115_p2, RrC29511_p1, RrC3014_p3, RrC3920_p4, RrC2027_p2, RrC14387_p1, RrC354_p4, RrC3132_p3, RrC2891_p1, RrC6452_p4, RrC449_p4, RrC4915_p2, RrC5450_p1, RrC2415_p2, RrC9302_p2, RrC2858_p1, RrC375_p5, RrC18909_p1, RrC2798_p2, RrC13645_p2, RrC1545_p4
